RNA processing > messenger ribonucleoparticle (mRNP) export > TREX/THO mRNP trafficking complex > THO subcomplex > component THOC7
Acer truncatum, MapMan bin assignment (PLAZA 5.0)

Identifier: 16.10.1.1.6
Parent bin: RNA processing > messenger ribonucleoparticle (mRNP) export > TREX/THO mRNP trafficking complex > THO subcomplex

Genes assigned to this bin (1):
- Atru.chr5.727
